DNA replication in Thelazia callipaeda

Class: Genetic information processing. Proteins placed by automatic annotation (unreviewed entries).

Other members. Genes: TCLT_LOCUS8831 (A0A0N5D713)
